# Tyrosine metabolism - Candidatus Vallotiella hemipterorum
KEGG pathway vtr00350
Organism: Candidatus Vallotiella hemipterorum (Prokaryotes > Bacteria > Betaproteobacteria > Vallotiella)
The steps and any description are KEGG's general ones. This genome's genes are matched to them by orthology.
Class: Metabolism > Amino acid metabolism

[Reactions]
L-Tyrosine <=> 3-(4-Hydroxyphenyl)pyruvate. L-Tyrosine + 2-Oxoglutarate <=> 3-(4-Hydroxyphenyl)pyruvate + L-Glutamate (R00734, EC 2.6.1.57, 2.6.1.9). Catalysed by histidinol-phosphate aminotransferase: hisC1 (MYVALT_E_00450); aromatic-amino-acid transaminase: tyrB (MYVALT_H_00030).

[Compounds on the reference map, across all species]
Pyruvate; Succinate; L-Tyrosine; Fumarate; Phenol; Acetoacetate; Succinate semialdehyde; 3,4-Dihydroxy-L-phenylalanine; Tyramine; Hydroquinone; Homogentisate; L-Noradrenaline; 2,5-Dihydroxybenzoate; 4-Hydroxyphenylacetate; L-Adrenaline; 4-Coumarate; Dopaquinone; 4-Maleylacetoacetate; 3,5-Diiodo-L-tyrosine; 4-Fumarylacetoacetate; 3,4-Dihydroxyphenylacetate; 3-(4-Hydroxyphenyl)pyruvate; Maleic acid; L-Dopachrome; Thyroxine; Rosmarinate; Maleylpyruvate; Triiodothyronine; 3-Fumarylpyruvate; 3-Iodo-L-tyrosine; 2-Oxohept-3-enedioate; 4-Chlorophenylacetate; Dopamine; 4-Hydroxyphenylacetaldehyde; (R)-3-(4-Hydroxyphenyl)lactate; 3,4-Dihydroxyphenylacetaldehyde; 3-(3,4-Dihydroxyphenyl)pyruvate; 5-Carboxy-2-oxohept-3-enedioate; 5,6-Dihydroxyindole-2-carboxylate; 5-Carboxymethyl-2-hydroxymuconate; 3-Amino-3-(4-hydroxyphenyl)propanoate; 2-Hydroxy-5-carboxymethylmuconate semialdehyde; 4-(L-Alanin-3-yl)-2-hydroxy-cis,cis-muconate 6-semialdehyde; 5-(L-Alanin-3-yl)-2-hydroxy-cis,cis-muconate 6-semialdehyde; 4-Hydroxyphenylacetyl-CoA; 2-Hydroxy-3-(4-hydroxyphenyl)propenoate; 3,4-Dihydroxyphenylethyleneglycol; 3,4-Dihydroxymandelaldehyde; 5,6-Dihydroxyindole; Indole-5,6-quinone; 3,4-Dihydroxymandelate; 3-Methoxy-4-hydroxyphenylacetaldehyde; Homovanillate; 3-Methoxy-4-hydroxyphenylglycolaldehyde; 3-Methoxy-4-hydroxymandelate; Gentisate aldehyde; 3-Methoxytyramine; L-Metanephrine; L-Normetanephrine; 3-Hydroxyphenylacetate; 3-Methoxy-4-hydroxyphenylethyleneglycol; 4-Hydroxyphenylacetylglutamic acid; p-Hydroxyphenylacetylglycine; 2-Hydroxyhepta-2,4-dienedioate; 2-Carboxy-2,3-dihydro-5,6-dihydroxyindole; 4-Hydroxyphenylethanol; Salidroside; Stizolobate; Stizolobinate; 2,4-Dihydroxyhept-2-enedioate; 3,4-Dihydroxyphenylpropanoate; Cysteinyldopa; Phaeomelanin; Eumelanin; 5,6-Indolequinone-2-carboxylic acid; (R)-3-(3,4-Dihydroxyphenyl)lactate; Atromentin

[Related pathways]
Citrate cycle (TCA cycle); Phenylalanine metabolism; Phenylalanine, tyrosine and tryptophan biosynthesis; Pyruvate metabolism; Butanoate metabolism
